L-kynurenine degradation in Halogranum gelatinilyticum

Class: Amino-acid degradation. Proteins placed by automatic annotation (unreviewed entries).

Sub-pathway: L-alanine and anthranilate from L-kynurenine
Step 1 of 1: kynureninase (EC 3.7.1.3). Genes: SAMN04487949_2431 (A0A1G9VN59)
  L-kynurenine + H2O = anthranilate + L-alanine + H(+) [RHEA:16813]
  3-hydroxy-L-kynurenine + H2O = 3-hydroxyanthranilate + L-alanine + H(+) [RHEA:25143]
